Non-phosphorylated Entner-Doudoroff pathway in Immundisolibacter cernigliae TR3.2

Genome GCF_001697225.1 (Gammaproteobacteria); 6 of 11 orthologous groups present.

- Gdh, Glucose 1-dehydrogenase (COG1063; EC 1.1.1.47): PG2T_RS06885 (WP_068803718.1, 345 aa), PG2T_RS10825 (WP_068805182.1, 367 aa)
- Gld, Glucose 1-dehydrogenase (COG2303; EC 1.1.5.9): PG2T_RS00045 (WP_068802257.1, 533 aa)
- Gnl, Gluconolactonase (COG3386; EC 3.1.1.17): PG2T_RS09490 (WP_068804534.1, 284 aa)
- CutA, Glyceraldehyde dehydrogenase large chain (COG1529; EC 1.2.99.8): PG2T_RS00655 (WP_068802363.1, 749 aa), PG2T_RS04950 (WP_068803123.1, 703 aa), PG2T_RS09605 (WP_068804571.1, 772 aa)
- CutB, Glyceraldehyde dehydrogenase medium chain (COG1319; EC 1.2.99.8): PG2T_RS00665 (WP_068802365.1, 289 aa), PG2T_RS09595 (WP_068804567.1, 290 aa)
- CutC, Glyceraldehyde dehydrogenase small chain (COG2080; EC 1.2.99.8): PG2T_RS00660 (WP_068802364.1, 158 aa), PG2T_RS09600 (WP_068804569.1, 159 aa), PG2T_RS16000 (WP_068803125.1, 154 aa)
Not found in this genome: GntK (COG3265), GntF (COG1070), Gad (COG4948), GckA (COG2379), GarK (COG1929)
